Organism: Dioscorea dumetorum
Source: MapMan bin assignment (PLAZA 5.0)

Genes assigned to this bin (3):
- DDU407G0443
- DDU407G0169
- DDU775G0338

MapMan bin: RNA processing > pre-mRNA splicing > U2-type-intron-specific major spliceosome > U4/U6 small nuclear ribonucleoprotein particle (snRNP) > protein factor (NHP2L1/SNU13)
Identifier: 16.2.1.3.4
Parent bin: RNA processing > pre-mRNA splicing > U2-type-intron-specific major spliceosome > U4/U6 small nuclear ribonucleoprotein particle (snRNP)
